Pyruvate fermentation in Clostridium botulinum A str. Hall

Class: Fermentation. Proteins placed by automatic annotation (unreviewed entries).

Sub-pathway: formate from pyruvate
Step 1 of 1: formate C-acetyltransferase (EC 2.3.1.54). Genes: pflA (CBO3216, A5I6U5)
  formate + acetyl-CoA = pyruvate + CoA [RHEA:11844]
